Organism: Tenebrio molitor. Proteins placed by automatic annotation (unreviewed entries).

Sub-pathway: N-formimidoyl-L-glutamate from L-histidine
Step 1 of 3: histidine ammonia-lyase (EC 4.3.1.3). Genes: GEV33_015362 (A0A8J6L410)
  L-histidine = trans-urocanate + NH4(+) [RHEA:21232]

Pathway: L-histidine degradation into L-glutamate (amino-acid degradation) in Tenebrio molitor.
